Organism: Aegotheles bennettii. Proteins placed by automatic annotation (unreviewed entries).

Sub-pathway: deamido-NAD(+) from nicotinate D-ribonucleotide
Step 1 of 1: nicotinate-nucleotide adenylyltransferase (EC 2.7.7.18); nicotinamide-nucleotide adenylyltransferase (EC 2.7.7.1). Genes: Nmnat3 (AEGBEN_R03247, A0A7K6TNL2), Nmnat1 (AEGBEN_R07224, A0A7K6TRD5)
  nicotinate beta-D-ribonucleotide + ATP + H(+) = deamido-NAD(+) + diphosphate [RHEA:22860]
  beta-nicotinamide D-ribonucleotide + ATP + H(+) = diphosphate + NAD(+) [RHEA:21360]

Sub-pathway: nicotinamide D-ribonucleotide from 5-phospho-alpha-D-ribose 1-diphosphate and nicotinamide
Step 1 of 1: nicotinamide phosphoribosyltransferase (EC 2.4.2.12). Genes: Nampt (AEGBEN_R01451, A0A7K6U923)
  beta-nicotinamide D-ribonucleotide + diphosphate = 5-phospho-alpha-D-ribose 1-diphosphate + nicotinamide + H(+) [RHEA:16149]

Not placed at a step:
Other members. Genes: Nadsyn1 (AEGBEN_R12487, A0A7K6U362), Qprt (AEGBEN_R14305, A0A7K6UDR8)

Pathway: NAD(+) biosynthesis (cofactor biosynthesis) in Aegotheles bennettii.
